Organism: Lotus japonicus
Source: MapMan bin assignment (PLAZA 5.0)

Genes assigned to this bin (2):
- Lj1g0014887
- Lj3g0020337

MapMan bin: Photosynthesis > photophosphorylation > photosystem II > photosynthetic acclimation > regulatory phosphorylation > protein kinase (STN8)
Identifier: 1.1.1.5.1.2
Parent bin: Photosynthesis > photophosphorylation > photosystem II > photosynthetic acclimation > regulatory phosphorylation
